A KEGG organism pathway
Organism: Jeotgalibaca arthritidis (Prokaryotes > Bacteria > Bacilli > Jeotgalibaca)
Derived from the reference map by orthology, which does not show that the pathway is active here.

Reactions:
  4-Methylcatechol => 2-Hydroxy-5-methyl-cis,cis-muconic semialdehyde. 4-Methylcatechol + Oxygen <=> 2-Hydroxy-5-methyl-cis,cis-muconic semialdehyde (R05295, EC 1.13.11.2). Catalysed by catechol 2,3-dioxygenase: G7057_10815.
  2-Hydroxy-5-methyl-cis,cis-muconate <=> 2-Oxo-5-methyl-cis-muconate (R05389, EC 5.3.2.6). Catalysed by 4-oxalocrotonate tautomerase: G7057_06805.
  2,3-Dihydroxytoluene => 2-Hydroxy-6-keto-2,4-heptadienoate. 2,3-Dihydroxytoluene + Oxygen <=> 2-Hydroxy-6-keto-2,4-heptadienoate (R04089, EC 1.13.11.2). Catalysed by catechol 2,3-dioxygenase: G7057_10815.

The pathway described above: Xylene degradation - Jeotgalibaca arthritidis
KEGG pathway jar00622
Class: Metabolism > Xenobiotics biodegradation and metabolism
